# Protein translocation > peroxisome > importomer translocation system > receptor polyubiquitination system > component Pex10

Organism: Trifolium pratense
Source: MapMan bin assignment (PLAZA 5.0)

Genes assigned to this bin (4):
TPR.G10653, TPR.G2572, TPR.G38878, TPR.G40658

Identifier: 23.4.1.4.2
Parent bin: Protein translocation > peroxisome > importomer translocation system > receptor polyubiquitination system
